# Ribosome - Ectopseudomonas chengduensis
KEGG pathway pche03010
Organism: Ectopseudomonas chengduensis (Prokaryotes > Bacteria > other Gammaproteobacteria > Ectopseudomonas)
The steps and any description are KEGG's general ones. This genome's genes are matched to them by orthology.
Class: Genetic Information Processing > Translation

Genes:
* rpsA (QYM18_17315): 30S ribosomal protein S1 [K02945]
* rpsB (QYM18_23875): 30S ribosomal protein S2 [K02967]
* rpsC (QYM18_04345): 30S ribosomal protein S3 [K02982]
* rpsD (QYM18_04255): 30S ribosomal protein S4 [K02986]
* rpsE (QYM18_04290): 30S ribosomal protein S5 [K02988]
* rpsF (QYM18_10875): 30S ribosomal protein S6 [K02990]
* rpsG (QYM18_04395): 30S ribosomal protein S7 [K02992]
* rpsH (QYM18_04305): 30S ribosomal protein S8 [K02994]
* rpsI (QYM18_12345): 30S ribosomal protein S9 [K02996]
* rpsJ (QYM18_04380): 30S ribosomal protein S10 [K02946]
* rpsK (QYM18_04260): 30S ribosomal protein S11 [K02948]
* rpsL (QYM18_04400): 30S ribosomal protein S12 [K02950]
* rpsM (QYM18_04265): 30S ribosomal protein S13 [K02952]
* rpsN (QYM18_04310): 30S ribosomal protein S14 [K02954]
* rpsO (QYM18_02560): 30S ribosomal protein S15 [K02956]
* rpsP (QYM18_01575): 30S ribosomal protein S16 [K02959]
* rpsQ (QYM18_04330): 30S ribosomal protein S17 [K02961]
* rpsR (QYM18_10880): 30S ribosomal protein S18 [K02963]
* rpsS (QYM18_04355): 30S ribosomal protein S19 [K02965]
* rpsT (QYM18_12590): 30S ribosomal protein S20 [K02968]
* rpsU (QYM18_04770): 30S ribosomal protein S21 [K02970]
* rplA (QYM18_04425): 50S ribosomal protein L1 [K02863]
* rplB (QYM18_04360): 50S ribosomal protein L2 [K02886]
* rplC (QYM18_04375): 50S ribosomal protein L3 [K02906]
* rplD (QYM18_04370): 50S ribosomal protein L4 [K02926]
* rplE (QYM18_04315): 50S ribosomal protein L5 [K02931]
* rplF (QYM18_04300): 50S ribosomal protein L6 [K02933]
* rplL (QYM18_04415): 50S ribosomal protein L7/L12 [K02935]
* rplI (QYM18_10890): 50S ribosomal protein L9 [K02939]
* rplJ (QYM18_04420): 50S ribosomal protein L10 [K02864]
* rplK (QYM18_04430): 50S ribosomal protein L11 [K02867]
* rplM (QYM18_12340): 50S ribosomal protein L13 [K02871]
* rplN (QYM18_04325): 50S ribosomal protein L14 [K02874]
* rplO (QYM18_04280): 50S ribosomal protein L15 [K02876]
* rplP (QYM18_04340): 50S ribosomal protein L16 [K02878]
* rplQ (QYM18_04245): 50S ribosomal protein L17 [K02879]
* rplR (QYM18_04295): 50S ribosomal protein L18 [K02881]
* rplS (QYM18_01560): 50S ribosomal protein L19 [K02884]
* rplT (QYM18_21740): 50S ribosomal protein L20 [K02887]
* rplU (QYM18_02955): 50S ribosomal protein L21 [K02888]
* rplV (QYM18_04350): 50S ribosomal protein L22 [K02890]
* rplW (QYM18_04365): 50S ribosomal protein L23 [K02892]
* rplX (QYM18_04320): 50S ribosomal protein L24 [K02895]
* QYM18_12985: 50S ribosomal protein L25/general stress protein Ctc [K02897]
* rpmA (QYM18_02950): 50S ribosomal protein L27 [K02899]
* rpmB (QYM18_06535): 50S ribosomal protein L28 [K02902]
* rpmC (QYM18_04335): 50S ribosomal protein L29 [K02904]
* rpmD (QYM18_04285): 50S ribosomal protein L30 [K02907]
* rpmE (QYM18_10315): 50S ribosomal protein L31 [K02909]
* rpmF (QYM18_15920): 50S ribosomal protein L32 [K02911]
* rpmG (QYM18_06530): 50S ribosomal protein L33 [K02913]
* rpmH (QYM18_07680): 50S ribosomal protein L34 [K02914]
* rpmI (QYM18_21745): 50S ribosomal protein L35 [K02916]
* rpmJ (QYM18_04270): 50S ribosomal protein L36 [K02919]
